Type III secretion system in Paraphotobacterium marinum NSCS20N07D

Genome GCF_002216855.1 (Gammaproteobacteria); 4 of 37 orthologous groups present.

- MltE, Lytic murein transglycosylase or regulatory protein (may contain LysM/invasin domain), includes type III secretion system proteins IagB/IpgF/YsaH (COG0741): CF386_RS04905 (WP_089073298.1, 648 aa), CF386_RS09965 (WP_145955050.1, 193 aa), CF386_RS11065 (WP_089074494.1, 253 aa)
- SctL, Flagellar biosynthesis/Type III secretion system stator protein FliH/YscL/OrgB/HrpE, SctL family (COG1317): CF386_RS00060 (WP_089072507.1, 124 aa)
- SctN, Flagellar biosynthesis/Type III secretion system ATPase FliI/YscN/InvC/EscN, SctN family (COG1157): CF386_RS00055 (WP_158522256.1, 451 aa)
- SctQ, Flagellar biosynthesis/Type III secretion system protein FliN/YscQ/SpaO/HrcQ, SctQ family (COG1886): CF386_RS00100 (WP_089072515.1, 127 aa)
Not found in this genome: FlgN (COG3418), LcrH (COG6021), LcrQ (COG6030), SctA (COG6009), SctB (COG6010), SctD (COG6011), SctE (COG5613), SctF (COG6012), SctG (COG3126), SctI (COG6013), SctJ (COG4669), SctK (COG6014), SctO (COG6015), SctP (COG6016), SctR (COG4790), SctS (COG4794), SctT (COG4791), SctU (COG4792), SctV (COG4789), SctW (COG6017), SycN (COG6023), TyeA (COG6024), YlqH (COG2257), YopE (COG6025), YopH (COG5599), YopM (COG4886), YopP (COG6026), YopR (COG6028), YopT (COG6029), YscB (COG6020), YscE (COG6019), YscG (COG6018), YscX (COG6022)
